EMBL GEMs Rhizobium larrymoorei ATCC 51759: Transport, Inner Membrane (part 1 of 2)
Organism: Rhizobium larrymoorei ATCC 51759
155 reactions and 145 genes.
The model file names no subsystems; reactions are grouped by the subsystem or pathway that their identifiers have in BiGG, VMH, KEGG or MetaCyc, so a group may be only a fragment of its pathway.

1. 1,2 diacylglycerol transport via flipping (periplasm to cytoplasm, n-C16:1) (12DGR161tipp)
   1,2-Diacyl-sn-glycerol (dihexadec-9-enoyl, n-C16:1) [periplasm] → 1,2-Diacyl-sn-glycerol (dihexadec-9-enoyl, n-C16:1) [cytosol]

2. 1,2 diacylglycerol transport via flipping (periplasm to cytoplasm, n-C18:1) (12DGR181tipp)
   1,2-Diacyl-sn-glycerol (dioctadec-11-enoyl, n-C18:1) [periplasm] → 1,2-Diacyl-sn-glycerol (dioctadec-11-enoyl, n-C18:1) [cytosol]

3. 1,4-alpha-D-glucan transport via ABC system (periplasm) (14GLUCANabcpp)
   ATP [cytosol] + H2O [cytosol] + 1,4-alpha-D-glucan [periplasm] → 1,4-alpha-D-glucan [cytosol] + ADP [cytosol] + H+ [cytosol] + Phosphate [cytosol]

4. 2DHGLCNkt tpp (2DHGLCNkt_tpp)
   H+ [periplasm] + 2-Dehydro-D-gluconate [periplasm] → H+ [cytosol] + 2-Dehydro-D-gluconate [cytosol]

5. DHCINM transport via diffusion   periplasm (34DHCINMtpp)
   3,4-Dihydroxy-trans-cinnamate [periplasm] ⇌ 3,4-Dihydroxy-trans-cinnamate [cytosol]

6. 3OXOADPt LPAREN pp RPAREN (3OXOADPt_pp)
   H+ [periplasm] + 3-Oxoadipate [periplasm] ⇌ H+ [cytosol] + 3-Oxoadipate [cytosol]
   Genes: WP_027674745.1

7. 4 hydroxyphenylacetate transport in via proton symport periplasm (4HOXPACt2pp)
   H+ [periplasm] + 4-Hydroxyphenylacetate [periplasm] → H+ [cytosol] + 4-Hydroxyphenylacetate [cytosol]
   Genes: WP_027673620.1 or WP_027676995.1 or WP_051441449.1

8. Acetate reversible transport via proton symport (periplasm) (ACt2rpp)
   Acetate [periplasm] + H+ [periplasm] ⇌ Acetate [cytosol] + H+ [cytosol]
   Genes: WP_027675221.1

9. Adenosine transport in via proton symport (periplasm) (ADNt2pp)
   Adenosine [periplasm] + H+ [periplasm] ⇌ Adenosine [cytosol] + H+ [cytosol]

10. 2-oxoglutarate reversible transport via symport (periplasm) (AKGt2rpp)
   2-Oxoglutarate [periplasm] + H+ [periplasm] ⇌ 2-Oxoglutarate [cytosol] + H+ [cytosol]
   Genes: WP_027674745.1 or WP_037170725.1 or WP_051441466.1

11. L-alanine transport via ABC system (periplasm) (ALAabcpp)
   ATP [cytosol] + H2O [cytosol] + L-Alanine [periplasm] → ADP [cytosol] + L-Alanine [cytosol] + H+ [cytosol] + Phosphate [cytosol]
   Genes: WP_027675772.1 and WP_027675773.1 and WP_027675774.1 and WP_027677112.1 and WP_037171048.1

12. D-alanyl-D-alanine (DalaDala) transport via ABC system (periplasm) (ALAALAabcpp)
   ATP [cytosol] + H2O [cytosol] + D-Alanyl-D-alanine [periplasm] → ADP [cytosol] + D-Alanyl-D-alanine [cytosol] + H+ [cytosol] + Phosphate [cytosol]
   Genes: (WP_027674660.1 and WP_027674662.1 and WP_027674663.1 and WP_027677196.1 and WP_051441213.1) or (WP_027674660.1 and WP_027674663.1 and WP_027674897.1 and WP_027674900.1 and WP_051441213.1) or (WP_027674660.1 and WP_027674663.1 and WP_027674900.1 and WP_027677196.1 and WP_051441213.1) or (WP_027674660.1 and WP_027674900.1 and WP_027675353.1 and WP_027677196.1 and WP_051441213.1) or (WP_027675034.1 and WP_027675035.1 and WP_027675036.1 and WP_027675037.1 and WP_084631601.1)

13. L-arabinose transport via proton antiport (periplasm) (ARBt3ipp)
   L-Arabinose [cytosol] + H+ [periplasm] → H+ [cytosol] + L-Arabinose [periplasm]
   Genes: WP_027675929.1

14. L-asparagine reversible transport via proton symport (periplasm) (ASNt2rpp)
   L-Asparagine [periplasm] + H+ [periplasm] ⇌ L-Asparagine [cytosol] + H+ [cytosol]
   Genes: WP_027674767.1

15. Arsenite efflux via ATP hydrolysis (periplasm) (ASO3t8pp), EC 3.6.3.16
   Arsenite [cytosol] + ATP [cytosol] + H2O [cytosol] → ADP [cytosol] + H+ [cytosol] + Phosphate [cytosol] + Arsenite [periplasm]

16. Arsenate reversible transport via symport (periplasm) (ASO4rt2rpp)
   H+ [periplasm] + Arsenate [periplasm] ⇌ Arsenate [cytosol] + H+ [cytosol]
   Genes: WP_027674914.1

17. L-aspartate transport via ABC system (periplasm) (ASPabcpp), EC 3.6.3.21
   ATP [cytosol] + H2O [cytosol] + L-Aspartate [periplasm] → ADP [cytosol] + L-Aspartate [cytosol] + H+ [cytosol] + Phosphate [cytosol]
   Genes: WP_027673053.1 and WP_027673054.1 and WP_027673055.1 and WP_027673056.1

18. Aspartate transport via proton symport (2 H) (periplasm) (ASPt2_2pp)
   L-Aspartate [periplasm] + 2 H+ [periplasm] → L-Aspartate [cytosol] + 2 H+ [cytosol]
   Genes: WP_027675221.1

19. L-aspartate transport in via proton symport (periplasm) (ASPt2pp)
   L-Aspartate [periplasm] + H+ [periplasm] → L-Aspartate [cytosol] + H+ [cytosol]
   Genes: WP_027675979.1

20. Butanol transport via proton symport (periplasm) (BTOHt2rpp)
   H+ [periplasm] + Butanol [periplasm] ⇌ H+ [cytosol] + Butanol [cytosol]

21. Butanesulfonate transport via ABC system (periplasm) (BUTSO3abcpp)
   ATP [cytosol] + H2O [cytosol] + Butanesulfonate [periplasm] → ADP [cytosol] + Butanesulfonate [cytosol] + H+ [cytosol] + Phosphate [cytosol]
   Genes: WP_027675918.1 and WP_027675919.1 and WP_027675927.1

22. Benzaldehyde transport in via proton symport (periplasm) (BZALt2pp)
   H+ [periplasm] + Benzaldehyde [periplasm] → H+ [cytosol] + Benzaldehyde [cytosol]

23. Benzoate transport in via proton symport (periplasm) (BZt1pp)
   H+ [periplasm] + Benzoate [periplasm] → H+ [cytosol] + Benzoate [cytosol]
   Genes: WP_027675221.1

24. Catechol transport via diffusion   periplasm (CATECHOLtpp)
   Catechol [periplasm] ⇌ Catechol [cytosol]

25. L-Cysteinylglycine (Cys-Gly) transport via ABC system (periplasm) (CGLYabcpp)
   ATP [cytosol] + H2O [cytosol] + Cys-Gly [periplasm] → ADP [cytosol] + Cys-Gly [cytosol] + H+ [cytosol] + Phosphate [cytosol]
   Genes: WP_027675034.1 and WP_027675035.1 and WP_027675036.1 and WP_027675037.1 and WP_084631601.1

26. Choline transport via ABC system (periplasm) (CHLabcpp)
   ATP [cytosol] + H2O [cytosol] + Choline [periplasm] → ADP [cytosol] + Choline [cytosol] + H+ [cytosol] + Phosphate [cytosol]
   Genes: WP_027674638.1 and WP_027674639.1 and WP_027674640.1 and WP_037170821.1

27. Choline transport via proton symport (periplasm) (CHLt2pp)
   Choline [periplasm] + H+ [periplasm] → Choline [cytosol] + H+ [cytosol]
   Genes: WP_027677134.1

28. CITt kt (CITt_kt)
   Citrate [periplasm] + H+ [periplasm] → Citrate [cytosol] + H+ [cytosol]
   Genes: WP_051441466.1

29. CO2 transporter via diffusion (periplasm) (CO2tpp)
   CO2 [periplasm] ⇌ CO2 [cytosol]
   Genes: none (spontaneous)

30. Conyferyl alcohol transport via diffusion   periplasm (CONFRLtpp)
   Coniferol [periplasm] ⇌ Coniferol [cytosol]

31. L-carnitine outward transport (H+ antiport) (CRNt2rpp)
   L-Carnitine [periplasm] + H+ [periplasm] ⇌ L-Carnitine [cytosol] + H+ [cytosol]
   Genes: WP_027674327.1 or WP_037170842.1

32. Chromate transport via ABC system (periplasm) (CRO4abcpp)
   ATP [cytosol] + H2O [cytosol] + Chromate [periplasm] → ADP [cytosol] + H+ [cytosol] + Phosphate [cytosol] + Chromate [cytosol]
   Genes: WP_027675656.1 and WP_027675657.1 and WP_027675658.1 and WP_027675659.1

33. Crotonobetaine transport via ABC system (periplasm) (CTBTabcpp)
   ATP [cytosol] + H2O [cytosol] + Crotonobetaine [periplasm] → ADP [cytosol] + Crotonobetaine [cytosol] + H+ [cytosol] + Phosphate [cytosol]

34. Cronobetaine outward transport (H+ antiport) (CTBTt2rpp)
   Crotonobetaine [periplasm] + H+ [periplasm] ⇌ Crotonobetaine [cytosol] + H+ [cytosol]
   Genes: WP_027674327.1 or WP_037170842.1

35. Cytidine transport in via proton symport (periplasm) (CYTDt2pp)
   Cytidine [periplasm] + H+ [periplasm] ⇌ Cytidine [cytosol] + H+ [cytosol]

36. D-arabinose transport via proton antiport (periplasm) (DARBt3ipp)
   H+ [periplasm] + D Arabinose [cytosol] → H+ [cytosol] + D Arabinose [periplasm]
   Genes: WP_027674187.1 or WP_027675929.1

37. Ethanesulfonate transport via ABC system (periplasm) (ETHSO3abcpp)
   ATP [cytosol] + H2O [cytosol] + Ethanesulfonate [periplasm] → ADP [cytosol] + Ethanesulfonate [cytosol] + H+ [cytosol] + Phosphate [cytosol]
   Genes: (WP_027674680.1 and WP_027675384.1 and WP_027675385.1) or (WP_027675918.1 and WP_027675919.1 and WP_027675927.1) or (WP_027675918.1 and WP_027675927.1 and WP_027676275.1)

38. Ethanol reversible transport via diffusion (periplasm) (ETOHtrpp)
   Ethanol [periplasm] ⇌ Ethanol [cytosol]
   Genes: none (spontaneous)

39. Fatty-acid--CoA ligase (butanoate transport via vectoral Co-A coupling) (FACOAL40t2pp)
   ATP [cytosol] + CoA [cytosol] + Butyrate (n-C4:0) [periplasm] + H+ [periplasm] → AMP [cytosol] + Butanoyl-CoA [cytosol] + H+ [cytosol] + Diphosphate [cytosol]

40. Fatty-acid--CoA ligase (isovalerate transport via vectoral Co-A coupling) (FACOAL50It2pp)
   ATP [cytosol] + CoA [cytosol] + H+ [periplasm] + 3-Methylbutanoic acid [periplasm] → AMP [cytosol] + H+ [cytosol] + Diphosphate [cytosol] + Isovaleryl-CoA [cytosol]

41. Iron (II) transport via ABC system (GTP) (periplasm) (FE2Gabcpp)
   GTP [cytosol] + H2O [cytosol] + Fe2+ [periplasm] → Fe2+ [cytosol] + GDP [cytosol] + H+ [cytosol] + Phosphate [cytosol]
   Genes: WP_027673563.1

42. Iron (III) transport via ABC system (GTP) (periplasm) (FE3Gabcpp)
   GTP [cytosol] + H2O [cytosol] + Fe3+ [periplasm] → Fe3+ [cytosol] + GDP [cytosol] + H+ [cytosol] + Phosphate [cytosol]
   Genes: WP_027673563.1

43. Enterochelin transport2 via ABC system periplasm (FEENTER2tpp)
   ATP [cytosol] + Enterochelin [cytosol] + H2O [cytosol] → ADP [cytosol] + H+ [cytosol] + Phosphate [cytosol] + Enterochelin [periplasm]
   Genes: WP_027676242.1

44. Fructoselysine transport via proton symport (periplasm) (FRULYSt2pp)
   Fructoselysine [periplasm] + H+ [periplasm] → Fructoselysine [cytosol] + H+ [cytosol]

45. Fumarate transport via proton symport (2 H) (periplasm) (FUMt2_2pp)
   Fumarate [periplasm] + 2 H+ [periplasm] → Fumarate [cytosol] + 2 H+ [cytosol]
   Genes: WP_027675221.1

46. Sn-glycerol-3-phosphocholine transport via ABC system (periplasm) (G3PCabcpp)
   ATP [cytosol] + H2O [cytosol] + Sn-Glycero-3-phosphocholine [periplasm] → ADP [cytosol] + Sn-Glycero-3-phosphocholine [cytosol] + H+ [cytosol] + Phosphate [cytosol]
   Genes: (WP_027674091.1 and WP_027674092.1 and WP_027676260.1 and WP_037170718.1) or (WP_027674091.1 and WP_027674092.1 and WP_027676664.1 and WP_037170718.1)

47. Sn-glycerol-3-phosphoethanolamine transport via ABC system (periplasm) (G3PEabcpp)
   ATP [cytosol] + H2O [cytosol] + Sn-Glycero-3-phosphoethanolamine [periplasm] → ADP [cytosol] + Sn-Glycero-3-phosphoethanolamine [cytosol] + H+ [cytosol] + Phosphate [cytosol]
   Genes: (WP_027674091.1 and WP_027674092.1 and WP_027676260.1 and WP_037170718.1) or (WP_027674091.1 and WP_027674092.1 and WP_027676664.1 and WP_037170718.1)

48. Sn-glycerol-3-phosphoglycerol transport via ABC system (periplasm) (G3PGabcpp)
   ATP [cytosol] + H2O [cytosol] + Glycerophosphoglycerol [periplasm] → ADP [cytosol] + Glycerophosphoglycerol [cytosol] + H+ [cytosol] + Phosphate [cytosol]
   Genes: (WP_027674091.1 and WP_027674092.1 and WP_027676260.1 and WP_037170718.1) or (WP_027674091.1 and WP_027674092.1 and WP_027676664.1 and WP_037170718.1)

49. Sn-glycerol-3-phosphoethanolamine transport via ABC system (periplasm) (G3PIabcpp)
   ATP [cytosol] + H2O [cytosol] + Sn-Glycero-3-phospho-1-inositol [periplasm] → ADP [cytosol] + Sn-Glycero-3-phospho-1-inositol [cytosol] + H+ [cytosol] + Phosphate [cytosol]
   Genes: (WP_027674091.1 and WP_027674092.1 and WP_027676260.1 and WP_037170718.1) or (WP_027674091.1 and WP_027674092.1 and WP_027676664.1 and WP_037170718.1)

50. Sn-glycerol-3-phosphoserine transport via ABC system (periplasm) (G3PSabcpp)
   ATP [cytosol] + H2O [cytosol] + Glycerophosphoserine [periplasm] → ADP [cytosol] + Glycerophosphoserine [cytosol] + H+ [cytosol] + Phosphate [cytosol]
   Genes: (WP_027674091.1 and WP_027674092.1 and WP_027676260.1 and WP_037170718.1) or (WP_027674091.1 and WP_027674092.1 and WP_027676664.1 and WP_037170718.1)

51. D-galactose transport via ABC system (periplasm) (GALabcpp), EC 3.6.3.17
   ATP [cytosol] + H2O [cytosol] + D-Galactose [periplasm] → ADP [cytosol] + D-Galactose [cytosol] + H+ [cytosol] + Phosphate [cytosol]
   Genes: (WP_027673503.1 and WP_027676769.1 and WP_027676770.1) or (WP_027674526.1 and WP_027676109.1 and WP_084631704.1 and WP_084631705.1) or (WP_027676109.1 and WP_027676110.1 and WP_084631704.1 and WP_084631705.1)

52. L-galactonate transport via proton symport (periplasm) (GALCTNLt2pp)
   L-Galactonate [periplasm] + H+ [periplasm] → L-Galactonate [cytosol] + H+ [cytosol]

53. D-galacturonate transport via proton symport, reversible (periplasm) (GALURt2rpp)
   D-Galacturonate [periplasm] + H+ [periplasm] ⇌ D-Galacturonate [cytosol] + H+ [cytosol]
   Genes: WP_027676852.1

54. D-glucose transport via ABC system (periplasm) (GLCabcpp), EC 3.6.3.17
   ATP [cytosol] + H2O [cytosol] + D-Glucose [periplasm] → ADP [cytosol] + D-Glucose [cytosol] + H+ [cytosol] + Phosphate [cytosol]
   Genes: (WP_027673503.1 and WP_027676769.1 and WP_027676770.1) or (WP_027674992.1 and WP_027674993.1 and WP_027674994.1 and WP_027675087.1)

55. D-glucuronate transport via proton symport, reversible (periplasm) (GLCURt2rpp)
   D-Glucuronate [periplasm] + H+ [periplasm] ⇌ D-Glucuronate [cytosol] + H+ [cytosol]
   Genes: WP_027676852.1

56. L-glutamate transport via ABC system (periplasm) (GLUabcpp), EC 3.6.3.21
   ATP [cytosol] + H2O [cytosol] + L-Glutamate [periplasm] → ADP [cytosol] + L-Glutamate [cytosol] + H+ [cytosol] + Phosphate [cytosol]
   Genes: WP_027673053.1 and WP_027673054.1 and WP_027673055.1 and WP_027673056.1

57. L-glutamate transport via proton symport, reversible (periplasm) (GLUt2rpp)
   L-Glutamate [periplasm] + H+ [periplasm] ⇌ L-Glutamate [cytosol] + H+ [cytosol]
   Genes: WP_027675979.1

58. Glycine betaine transport via ABC system (periplasm) (GLYBabcpp)
   ATP [cytosol] + H2O [cytosol] + Glycine betaine [periplasm] → ADP [cytosol] + Glycine betaine [cytosol] + H+ [cytosol] + Phosphate [cytosol]
   Genes: (WP_027674639.1 and WP_027674640.1) or (WP_027677115.1 and WP_027677116.1 and WP_027677117.1) or (WP_027674638.1 and WP_027674639.1 and WP_027674640.1 and WP_037170821.1)

59. Glycine betaine transport via proton symport (periplasm) (GLYBt2pp)
   Glycine betaine [periplasm] + H+ [periplasm] → Glycine betaine [cytosol] + H+ [cytosol]
   Genes: WP_037170842.1

60. Sn-Glycerol 2-phosphate transport via ABC system (periplasm) (GLYC2Pabcpp)
   ATP [cytosol] + H2O [cytosol] + Glycerol 2-phosphate [periplasm] → ADP [cytosol] + Glycerol 2-phosphate [cytosol] + H+ [cytosol] + Phosphate [cytosol]
   Genes: (WP_027674091.1 and WP_027674092.1 and WP_027676260.1 and WP_037170718.1) or (WP_027674091.1 and WP_027674092.1 and WP_027676664.1 and WP_037170718.1)

61. Sn-Glycerol 3-phosphate transport via ABC system (periplasm) (GLYC3Pabcpp), EC 3.6.3.20
   ATP [cytosol] + H2O [cytosol] + Glycerol 3-phosphate [periplasm] → ADP [cytosol] + Glycerol 3-phosphate [cytosol] + H+ [cytosol] + Phosphate [cytosol]
   Genes: (WP_027674091.1 and WP_027674092.1 and WP_027676260.1 and WP_037170718.1) or (WP_027674091.1 and WP_027674092.1 and WP_027676664.1 and WP_037170718.1)

62. Glycerol transport via channel (periplasm) (GLYCtpp)
   Glycerol [cytosol] ⇌ Glycerol [periplasm]
   Genes: none (spontaneous)

63. Reduced glutathione via ABC system (periplasm) (GTHRDabcpp)
   ATP [cytosol] + H2O [cytosol] + Reduced glutathione [periplasm] → ADP [cytosol] + Reduced glutathione [cytosol] + H+ [cytosol] + Phosphate [cytosol]
   Genes: (WP_027675296.1 and WP_027675297.1 and WP_027675299.1 and WP_027676318.1) or (WP_027675297.1 and WP_027675299.1 and WP_027675354.1 and WP_027676318.1)

64. Guanine transport via diffusion (periplasm) (GUAtpp)
   Guanine [periplasm] ⇌ Guanine [cytosol]

65. H2O transport via diffusion (periplasm) (H2Otpp)
   H2O [periplasm] ⇌ H2O [cytosol]
   Genes: none (spontaneous)

66. Hexanoate transport via proton symport, reversible (periplasm) (HEXt2rpp)
   H+ [periplasm] + Hexanoate (n-C6:0) [periplasm] ⇌ H+ [cytosol] + Hexanoate (n-C6:0) [cytosol]

67. L-histidine transport via ABC system (periplasm) (HISabcpp), EC 3.6.3.21
   ATP [cytosol] + H2O [cytosol] + L-Histidine [periplasm] → ADP [cytosol] + H+ [cytosol] + L-Histidine [cytosol] + Phosphate [cytosol]
   Genes: (WP_027674689.1 and WP_027675081.1) or (WP_027673053.1 and WP_027673054.1 and WP_027673055.1 and WP_027673056.1)

68. H+/K+ gastric/non-gastric P-ATPase and ABC ATPase (periplasm) (HKtpp), EC 3.6.3.12
   ATP [cytosol] + H2O [cytosol] + Potassium [periplasm] → ADP [cytosol] + Potassium [cytosol] + Phosphate [cytosol] + H+ [periplasm]
   Genes: WP_027673722.1 and WP_027673723.1 and WP_027673724.1

69. Hypoxanthine transport (periplasm) (HYXNtpp)
   Hypoxanthine [periplasm] ⇌ Hypoxanthine [cytosol]

70. ICITt kt (ICITt_kt)
   H+ [periplasm] + Isocitrate [periplasm] ⇌ H+ [cytosol] + Isocitrate [cytosol]
   Genes: WP_051441466.1

71. L-isoleucine transport via ABC system (periplasm) (ILEabcpp)
   ATP [cytosol] + H2O [cytosol] + L-Isoleucine [periplasm] → ADP [cytosol] + H+ [cytosol] + L-Isoleucine [cytosol] + Phosphate [cytosol]
   Genes: (WP_027673053.1 and WP_027673054.1 and WP_027673055.1 and WP_027673056.1) or (WP_027675130.1 and WP_027675131.1 and WP_027675132.1 and WP_027675133.1 and WP_027675134.1) or (WP_027675772.1 and WP_027675773.1 and WP_027675774.1 and WP_027677112.1 and WP_037171048.1)

72. Isethionate transport via ABC system (periplasm) (ISETACabcpp)
   ATP [cytosol] + H2O [cytosol] + Isethionic acid [periplasm] → ADP [cytosol] + H+ [cytosol] + Isethionic acid [cytosol] + Phosphate [cytosol]
   Genes: (WP_027674680.1 and WP_027675384.1 and WP_027675385.1) or (WP_027675918.1 and WP_027675919.1 and WP_027675927.1) or (WP_027675918.1 and WP_027675927.1 and WP_027676275.1)

73. KDO(2)-lipid IV A transport via ABC system (periplasm) (K2L4Aabcpp)
   ATP [cytosol] + H2O [cytosol] + KDO(2)-lipid IV(A) [cytosol] → ADP [cytosol] + H+ [cytosol] + Phosphate [cytosol] + KDO(2)-lipid IV(A) [periplasm]
   Genes: WP_027674519.1 or WP_027675367.1 or WP_027676488.1

74. Lactose transport via proton aniport (periplasm) (LCTSt3ipp)
   Lactose [cytosol] + H+ [periplasm] → H+ [cytosol] + Lactose [periplasm]
   Genes: WP_027675929.1

75. L-leucine transport via ABC system (periplasm) (LEUabcpp)
   ATP [cytosol] + H2O [cytosol] + L-Leucine [periplasm] → ADP [cytosol] + H+ [cytosol] + L-Leucine [cytosol] + Phosphate [cytosol]
   Genes: (WP_027673053.1 and WP_027673054.1 and WP_027673055.1 and WP_027673056.1) or (WP_027675772.1 and WP_027675773.1 and WP_027675774.1 and WP_037171048.1) or (WP_027675130.1 and WP_027675131.1 and WP_027675132.1 and WP_027675133.1 and WP_027675134.1) or (WP_027675772.1 and WP_027675773.1 and WP_027675774.1 and WP_027677112.1 and WP_037171048.1)

76. D-Malate transport via proton symport (2 H) (periplasm) (MALDt2_2pp)
   2 H+ [periplasm] + D-Malate [periplasm] → 2 H+ [cytosol] + D-Malate [cytosol]
   Genes: WP_027675221.1

77. Malate transport via proton symport (2 H) (periplasm) (MALt2_2pp)
   2 H+ [periplasm] + L-Malate [periplasm] → 2 H+ [cytosol] + L-Malate [cytosol]
   Genes: WP_027675221.1

78. Methanol reversible transport via diffusion (periplasm) (MEOHtrpp)
   Methanol [periplasm] ⇌ Methanol [cytosol]
   Genes: none (spontaneous)

79. L-methionine transport via ABC system (periplasm) (METabcpp)
   ATP [cytosol] + H2O [cytosol] + L-Methionine [periplasm] → ADP [cytosol] + H+ [cytosol] + L-Methionine [cytosol] + Phosphate [cytosol]
   Genes: (WP_027676917.1 and WP_027676918.1) or (WP_027676272.1 and WP_027676917.1 and WP_027676919.1) or (WP_027676917.1 and WP_027676918.1 and WP_027676919.1) or (WP_027673053.1 and WP_027673054.1 and WP_027673055.1 and WP_027673056.1)

80. Methanesulfonate transport via ABC system (periplasm) (MSO3abcpp)
   ATP [cytosol] + H2O [cytosol] + Methanesulfonate [periplasm] → ADP [cytosol] + H+ [cytosol] + Methanesulfonate [cytosol] + Phosphate [cytosol]
   Genes: (WP_027674680.1 and WP_027675384.1 and WP_027675385.1) or (WP_027675918.1 and WP_027675919.1 and WP_027675927.1) or (WP_027675918.1 and WP_027675927.1 and WP_027676275.1)

81. Nitrate transport via ABC system (periplasm) (NO3abcpp), EC 3.6.3.26
   ATP [cytosol] + H2O [cytosol] + Nitrate [periplasm] → ADP [cytosol] + H+ [cytosol] + Nitrate [cytosol] + Phosphate [cytosol]
   Genes: WP_027674760.1 and WP_027674762.1

82. Nitrate transport in via proton symport (periplasm) (NO3t2pp)
   H+ [periplasm] + Nitrate [periplasm] → H+ [cytosol] + Nitrate [cytosol]
   Genes: WP_027675392.1

83. Oxaloacetate transport via proton symport 2 H  periplasm (OAAt2_2pp)
   2 H+ [periplasm] + Oxaloacetate [periplasm] → 2 H+ [cytosol] + Oxaloacetate [cytosol]
   Genes: WP_027675221.1

84. Orotate transport via proton symport (2 H) (periplasm) (OROTt2_2pp)
   2 H+ [periplasm] + Orotate [periplasm] → 2 H+ [cytosol] + Orotate [cytosol]
   Genes: WP_027675221.1